TCA cycle in Flavonifractor plautii YL31

Genome GCF_001688625.2 (Clostridia); 8 of 16 orthologous groups present.

- GltA, Citrate synthase (COG0372; EC 2.3.3.16): A4U99_RS05930 (WP_065534341.1, 454 aa), A4U99_RS17205 (WP_007490176.1, 455 aa)
  oxaloacetate + acetyl-CoA + H2O = citrate + CoA + H(+)
- AcnA, Aconitase A (COG1048; EC 4.2.1.3): A4U99_RS10715 (WP_065534842.1, 748 aa)
  citrate = D-threo-isocitrate
- Icd, Isocitrate dehydrogenase (COG0538; EC 1.1.1.42): A4U99_RS02905 (WP_065533991.1, 404 aa)
  D-threo-isocitrate + NADP(+) = 2-oxoglutarate + CO2 + NADPH
- LeuB, Isocitrate dehydrogenase (COG0473; EC 1.1.1.42): A4U99_RS00785 (WP_065533774.1, 365 aa), A4U99_RS09455 (WP_065534719.1, 359 aa)
  D-threo-isocitrate + NADP(+) = 2-oxoglutarate + CO2 + NADPH
- TtdA, Fumarate hydratase class I, N-terminal domain (COG1951; EC 4.2.1.2): A4U99_RS00640 (WP_054338729.1, 294 aa)
  (S)-malate = fumarate + H2O
- FumA, Fumarate hydratase class I, C-terminal domain (COG1838; EC 4.2.1.2): A4U99_RS00645 (WP_065533754.1, 196 aa)
  (S)-malate = fumarate + H2O
- FumC, Fumarase hydratase, class II (COG0114; EC 4.2.1.2): A4U99_RS00650 (WP_065533755.1, 454 aa), A4U99_RS15965 (WP_065535414.1, 454 aa)
  (S)-malate = fumarate + H2O
- Mdh, Malate dehydrogenase (COG0039; EC 1.1.1.37): A4U99_RS11390 (WP_065534912.1, 314 aa)
  (S)-malate + NAD(+) = oxaloacetate + NADH + H(+)
Not found in this genome: AcnB (COG1049), IcdM (COG2838), SucA (COG0567), SucD (COG0074), SucC (COG0045), SdhA (COG1053), SdhB/FrdB (COG0479), AllD (COG2055)
